Peptidoglycan biosynthesis in Sulfitobacter sediminilitoris

Class: Cell wall biogenesis. Proteins placed by automatic annotation (unreviewed entries).

Member: D-alanine--D-alanine ligase (EC 6.3.2.4). Genes: ddl (GV827_01630, A0A6P0C792)
  2 D-alanine + ATP = D-alanyl-D-alanine + ADP + phosphate + H(+) [RHEA:11224]
Member: UDP-N-acetylmuramate dehydrogenase (EC 1.3.1.98). Genes: murB (GV827_01635, A0A6P0C7H5)
  UDP-N-acetyl-alpha-D-muramate + NADP(+) = UDP-N-acetyl-3-O-(1-carboxyvinyl)-alpha-D-glucosamine + NADPH + H(+) [RHEA:12248]
Member: glutamate racemase (EC 5.1.1.3). Genes: murI (GV827_00920, A0A6P0C8W9)
  L-glutamate = D-glutamate [RHEA:12813]
Member: UDP-N-acetylmuramoyl-L-alanine--D-glutamate ligase (EC 6.3.2.9). Genes: murD (GV827_01680, A0A6P0C7A4)
  UDP-N-acetyl-alpha-D-muramoyl-L-alanine + D-glutamate + ATP = UDP-N-acetyl-alpha-D-muramoyl-L-alanyl-D-glutamate + ADP + phosphate + H(+) [RHEA:16429]
Member: UDP-N-acetylglucosamine 1-carboxyvinyltransferase (EC 2.5.1.7). Genes: murA (GV827_15150, A0A6P0CF65)
  phosphoenolpyruvate + UDP-N-acetyl-alpha-D-glucosamine = UDP-N-acetyl-3-O-(1-carboxyvinyl)-alpha-D-glucosamine + phosphate [RHEA:18681]
Member: UDP-N-acetylmuramate--L-alanine ligase (EC 6.3.2.8). Genes: murC (GV827_01655, A0A6P0C6R2)
  UDP-N-acetyl-alpha-D-muramate + L-alanine + ATP = UDP-N-acetyl-alpha-D-muramoyl-L-alanine + ADP + phosphate + H(+) [RHEA:23372]
Member: UDP-N-acetylmuramoyl-L-alanyl-D-glutamate--2,6-diaminopimelate ligase (EC 6.3.2.13). Genes: murE (GV827_01700, A0A6P0C4N5)
  UDP-N-acetyl-alpha-D-muramoyl-L-alanyl-D-glutamate + meso-2,6-diaminopimelate + ATP = UDP-N-acetyl-alpha-D-muramoyl-L-alanyl-gamma-D-glutamyl-meso-2,6-diaminopimelate + ADP + phosphate + H(+) [RHEA:23676]
Member: peptidoglycan glycosyltransferase (EC 2.4.99.28). Genes: pbpC (GV827_02985, A0A6P0C6A0), mtgA (GV827_04875, A0A6P0C991), GV827_05140 (A0A6P0C9D9), GV827_06770 (A0A6P0C9K1), rodA (GV827_10515, A0A6P0CEK8)
  [GlcNAc-(1->4)-Mur2Ac(oyl-L-Ala-gamma-D-Glu-L-Lys-D-Ala-D-Ala)](n)-di-trans,octa-cis-undecaprenyl diphosphate + beta-D-GlcNAc-(1->4)-Mur2Ac(oyl-L-Ala-gamma-D-Glu-L-Lys-D-Ala-D-Ala)-di-trans,octa-cis-undecaprenyl diphosphate = [GlcNAc-(1->4)-Mur2Ac(oyl-L-Ala-gamma-D-Glu-L-Lys-D-Ala-D-Ala)](n+1)-di-trans,octa-cis-undecaprenyl diphosphate + di-trans,octa-cis-undecaprenyl diphosphate + H(+) [RHEA:23708]
Member: UDP-N-acetylmuramoyl-tripeptide--D-alanyl-D-alanine ligase (EC 6.3.2.10). Genes: murF (GV827_01695, A0A6P0C7L7)
  D-alanyl-D-alanine + UDP-N-acetyl-alpha-D-muramoyl-L-alanyl-gamma-D-glutamyl-meso-2,6-diaminopimelate + ATP = UDP-N-acetyl-alpha-D-muramoyl-L-alanyl-gamma-D-glutamyl-meso-2,6-diaminopimeloyl-D-alanyl-D-alanine + ADP + phosphate + H(+) [RHEA:28374]
Member: phospho-N-acetylmuramoyl-pentapeptide-transferase (EC 2.7.8.13). Genes: mraY (GV827_01690, A0A6P0C5J3)
  UDP-N-acetyl-alpha-D-muramoyl-L-alanyl-gamma-D-glutamyl-meso-2,6-diaminopimeloyl-D-alanyl-D-alanine + di-trans,octa-cis-undecaprenyl phosphate = di-trans,octa-cis-undecaprenyl diphospho-N-acetyl-alpha-D-muramoyl-L-alanyl-D-glutamyl-meso-2,6-diaminopimeloyl-D-alanyl-D-alanine + UMP [RHEA:28386]
Member: undecaprenyldiphospho-muramoylpentapeptide beta-N-acetylglucosaminyltransferase (EC 2.4.1.227). Genes: murG (GV827_01660, A0A6P0C4N3)
  di-trans,octa-cis-undecaprenyl diphospho-N-acetyl-alpha-D-muramoyl-L-alanyl-D-glutamyl-meso-2,6-diaminopimeloyl-D-alanyl-D-alanine + UDP-N-acetyl-alpha-D-glucosamine = di-trans,octa-cis-undecaprenyl diphospho-[N-acetyl-alpha-D-glucosaminyl-(1->4)]-N-acetyl-alpha-D-muramoyl-L-alanyl-D-glutamyl-meso-2,6-diaminopimeloyl-D-alanyl-D-alanine + UDP + H(+) [RHEA:31227]
Other members. Genes: GV827_04035 (A0A6P0C629), GV827_05655 (A0A6P0C9N4), GV827_10855 (A0A6P0C9P9), GV827_04045 (A0A6P0CB50), GV827_09805 (A0A6P0CBH9), GV827_13350 (A0A6P0CBW3), murJ (GV827_10420, A0A6P0CCG5), GV827_13075 (A0A6P0CE04), GV827_09970 (A0A6P0CE30), GV827_12870 (A0A6P0CFR1), GV827_20320 (A0A6P0CJW3)
